Organism: Solanum tuberosum
Source: MapMan bin assignment (Mercator4 v7, UniTato)

Genes assigned to this bin (1):
- Soltu.DM.03G020830

MapMan bin: RNA processing > pre-RNA group-I/-II intron splicing > PPR-type RNA splicing factor activities > plastidial PPR-type RNA splicing factor activities > RNA splicing factor *(PDM4)
Identifier: 15.2.1.2.11
Parent bin: RNA processing > pre-RNA group-I/-II intron splicing > PPR-type RNA splicing factor activities > plastidial PPR-type RNA splicing factor activities
